# Vesicle trafficking > endocytic trafficking > ESCRT-mediated sorting > ESCRT-I complex > component VPS37

Organism: Elaeis guineensis
Source: MapMan bin assignment (PLAZA 5.0)

Genes assigned to this bin (2):
- p5.00_sc00134_p0086
- p5.00_sc00033_p0156

Identifier: 22.4.1.1.3
Parent bin: Vesicle trafficking > endocytic trafficking > ESCRT-mediated sorting > ESCRT-I complex
